A KEGG organism pathway
Organism: Leminorella richardii (Prokaryotes > Bacteria > Enterobacteria > Leminorella)
The steps and any description are KEGG's general ones. This genome's genes are matched to them by orthology.

[Genes]
  NCTC12151_01289: Aspartate racemase [K01779; EC 5.1.1.13]

The pathway described above: Nonribosomal peptide structures - Leminorella richardii
KEGG pathway lri01054
Class: Metabolism > Metabolism of terpenoids and polyketides
